One subsystem of ecHumanGEM (ecModels, model), a genome-scale metabolic model of Homo sapiens: 326 reactions and 21 genes (part 1 of 6).

- albumin + 608 ATP + 1216 H2O => 608 ADP + 63 alanine + 27 arginine + 17 asparagine + 36 aspartate + 35 cysteine + 62 glutamate + 20 glutamine + 13 glycine + 619 H+ + 16 histidine + 9 isoleucine + 64 leucine + 60 lysine + 7 methionine + 35 phenylalanine + 608 Pi + 24 proline + 28 serine + 29 threonine + 2 tryptophan + 19 tyrosine + 43 valine in the cytosol. HMR_5258, encoded by ALB.
- antichymotrypsin + 422 ATP + 844 H2O => 422 ADP + 34 alanine + 16 arginine + 19 asparagine + 25 aspartate + 3 cysteine + 29 glutamate + 17 glutamine + 16 glycine + 434 H+ + 9 histidine + 20 isoleucine + 59 leucine + 26 lysine + 14 methionine + 25 phenylalanine + 422 Pi + 16 proline + 30 serine + 29 threonine + 3 tryptophan + 9 tyrosine + 24 valine in the cytosol. HMR_5260, no gene assigned.
- antitrypsin + 417 ATP + 834 H2O => 417 ADP + 26 alanine + 7 arginine + 19 asparagine + 24 aspartate + 3 cysteine + 32 glutamate + 18 glutamine + 24 glycine + 432 H+ + 13 histidine + 20 isoleucine + 51 leucine + 34 lysine + 10 methionine + 27 phenylalanine + 417 Pi + 19 proline + 25 serine + 30 threonine + 3 tryptophan + 6 tyrosine + 27 valine in the cytosol. HMR_5262, no gene assigned.
- apoB100 + 4560 ATP + 9120 H2O => 4560 ADP + 275 alanine + 150 arginine + 247 asparagine + 233 aspartate + 25 cysteine + 298 glutamate + 230 glutamine + 207 glycine + 4584 H+ + 115 histidine + 285 isoleucine + 533 leucine + 357 lysine + 79 methionine + 224 phenylalanine + 4560 Pi + 171 proline + 392 serine + 300 threonine + 37 tryptophan + 151 tyrosine + 252 valine in the cytosol. HMR_5264, no gene assigned.
- apo-[ACP] + 123 ATP + 246 H2O => 123 ADP + 11 alanine + 9 arginine + asparagine + 8 aspartate + 2 cysteine + 5 glutamate + 7 glutamine + 6 glycine + 123 H+ + histidine + 4 isoleucine + 20 leucine + 4 lysine + 5 methionine + 3 phenylalanine + 123 Pi + 9 proline + 8 serine + 6 threonine + 4 tyrosine + 11 valine in the cytosol. HMR_5266, no gene assigned.
- 86 ATP + 172 H2O + mitoApo-[ACP] => 86 ADP + 3 alanine + arginine + asparagine + 13 aspartate + cysteine + 9 glutamate + 3 glutamine + 3 glycine + 100 H+ + histidine + 8 isoleucine + 10 leucine + 7 lysine + 5 methionine + 3 phenylalanine + 86 Pi + 5 proline + 3 serine + threonine + 4 tyrosine + 6 valine in the mitochondria. HMR_5267, no gene assigned.
- apoC1 + 82 ATP + 164 H2O => 82 ADP + 5 alanine + 4 arginine + asparagine + 4 aspartate + 8 glutamate + 3 glutamine + 3 glycine + 81 H+ + 4 isoleucine + 12 leucine + 9 lysine + 2 methionine + 4 phenylalanine + 82 Pi + 4 proline + 9 serine + 3 threonine + tryptophan + 7 valine in the cytosol. HMR_5268, no gene assigned.
- apoC2 + 100 ATP + 200 H2O => 100 ADP + 7 alanine + 2 arginine + asparagine + 4 aspartate + 8 glutamate + 8 glutamine + 5 glycine + 104 H+ + isoleucine + 15 leucine + 6 lysine + 3 methionine + 4 phenylalanine + 100 Pi + 5 proline + 9 serine + 10 threonine + tryptophan + 5 tyrosine + 7 valine in the cytosol. HMR_5269, no gene assigned.
- apoC3 + 98 ATP + 196 H2O => 98 ADP + 15 alanine + 4 arginine + 7 aspartate + 5 glutamate + 6 glutamine + 3 glycine + 100 H+ + histidine + 11 leucine + 6 lysine + 3 methionine + 4 phenylalanine + 98 Pi + 3 proline + 12 serine + 5 threonine + 3 tryptophan + 2 tyrosine + 9 valine in the cytosol. HMR_5270, no gene assigned.
- 2673 ATP + fibrinogen + 5346 H2O => 2673 ADP + 134 alanine + 134 arginine + 138 asparagine + 176 aspartate + 48 cysteine + 186 glutamate + 110 glutamine + 262 glycine + 2747 H+ + 62 histidine + 104 isoleucine + 166 leucine + 154 lysine + 48 methionine + 98 phenylalanine + 2673 Pi + 114 proline + 278 serine + 182 threonine + 60 tryptophan + 98 tyrosine + 122 valine in the cytosol. HMR_5271, no gene assigned.
- 405 ATP + 810 H2O + haptoglobin => 405 ADP + 30 alanine + 9 arginine + 21 asparagine + 25 aspartate + 12 cysteine + 25 glutamate + 17 glutamine + 31 glycine + 411 H+ + 13 histidine + 18 isoleucine + 31 leucine + 35 lysine + 5 methionine + 8 phenylalanine + 405 Pi + 21 proline + 18 serine + 22 threonine + 8 tryptophan + 21 tyrosine + 36 valine in the cytosol. HMR_5273, no gene assigned.
- 809 ATP + 1618 H2O + plasminogen => 809 ADP + 37 alanine + 42 arginine + 40 asparagine + 36 aspartate + 48 cysteine + 56 glutamate + 31 glutamine + 62 glycine + 810 H+ + 24 histidine + 22 isoleucine + 48 leucine + 49 lysine + 11 methionine + 21 phenylalanine + 809 Pi + 69 proline + 56 serine + 61 threonine + 19 tryptophan + 30 tyrosine + 48 valine in the cytosol. HMR_5275, no gene assigned.
- 621 ATP + 1242 H2O + prothrombin => 621 ADP + 42 alanine + 44 arginine + 25 asparagine + 35 aspartate + 26 cysteine + 51 glutamate + 26 glutamine + 49 glycine + 634 H+ + 13 histidine + 22 isoleucine + 51 leucine + 29 lysine + 9 methionine + 21 phenylalanine + 621 Pi + 33 proline + 38 serine + 36 threonine + 14 tryptophan + 21 tyrosine + 37 valine in the cytosol. HMR_5277, no gene assigned.
- [apotransferin] + 697 ATP + 1394 H2O => 697 ADP + 61 alanine + 27 arginine + 34 asparagine + 45 aspartate + 40 cysteine + 42 glutamate + 17 glutamine + 52 glycine + 699 H+ + 19 histidine + 15 isoleucine + 65 leucine + 58 lysine + 10 methionine + 28 phenylalanine + 697 Pi + 32 proline + 41 serine + 30 threonine + 8 tryptophan + 26 tyrosine + 48 valine in the cytosol. HMR_5279, no gene assigned.
- apoE + 316 ATP + 632 H2O => 316 ADP + 39 alanine + 34 arginine + asparagine + 11 aspartate + 2 cysteine + 40 glutamate + 32 glutamine + 18 glycine + 320 H+ + 2 histidine + 2 isoleucine + 41 leucine + 13 lysine + 8 methionine + 4 phenylalanine + 316 Pi + 8 proline + 14 serine + 12 threonine + 8 tryptophan + 4 tyrosine + 24 valine in the cytosol. HMR_5281, no gene assigned.
- apoA1 + 266 ATP + 532 H2O => 266 ADP + 23 alanine + 17 arginine + 5 asparagine + 16 aspartate + 30 glutamate + 19 glutamine + 11 glycine + 273 H+ + 6 histidine + 41 leucine + 22 lysine + 4 methionine + 8 phenylalanine + 266 Pi + 10 proline + 16 serine + 12 threonine + 5 tryptophan + 7 tyrosine + 15 valine in the cytosol. HMR_5283, no gene assigned.
- 474 ATP + 948 H2O + LPL => 474 ADP + 34 alanine + 22 arginine + 20 asparagine + 22 aspartate + 10 cysteine + 31 glutamate + 13 glutamine + 32 glycine + 470 H+ + 16 histidine + 25 isoleucine + 38 leucine + 35 lysine + 7 methionine + 21 phenylalanine + 474 Pi + 20 proline + 43 serine + 25 threonine + 9 tryptophan + 17 tyrosine + 35 valine in the lysosome. HMR_5291, no gene assigned.
- 104 ATP + 208 H2O + thioredoxin => 104 ADP + 8 alanine + 3 asparagine + 7 aspartate + 5 cysteine + 10 glutamate + 5 glutamine + 5 glycine + 109 H+ + histidine + 4 isoleucine + 6 leucine + 12 lysine + 3 methionine + 9 phenylalanine + 104 Pi + 3 proline + 7 serine + 4 threonine + tryptophan + tyrosine + 11 valine in the cytosol. HMR_9817, no gene assigned.
- 165 ATP + 330 H2O + mitothioredoxin => 165 ADP + 11 alanine + 9 arginine + 4 asparagine + 12 aspartate + 3 cysteine + 6 glutamate + 10 glutamine + 10 glycine + 163 H+ + 3 histidine + 9 isoleucine + 15 leucine + 11 lysine + 4 methionine + 6 phenylalanine + 165 Pi + 12 proline + 8 serine + 12 threonine + 2 tryptophan + 2 tyrosine + 17 valine in the cytosol. HMR_9818, no gene assigned.
- albumin + 608 ATP + 1216 H2O => pmet_HMR_5259 in the lysosome. (arm), encoded by CTSA or CTSG or LGMN or CTSZ or CTSH or CTSC or CTSD or NAPSA or CTSL or CTSV or CTSK or CTSS or CTSB or TPP1 or CTSW or CTSF or CTSE or CTSO.
- 1.5632e-07 prot_P10619 [cytosol] + pmet_HMR_5259 [lysosome] => 608 ADP [lysosome] + 63 alanine [lysosome] + 27 arginine [lysosome] + 17 asparagine [lysosome] + 36 aspartate [lysosome] + 35 cysteine [lysosome] + 62 glutamate [lysosome] + 20 glutamine [lysosome] + 13 glycine [lysosome] + 619 H+ [cytosol] + 16 histidine [lysosome] + 9 isoleucine [lysosome] + 64 leucine [lysosome] + 60 lysine [lysosome] + 7 methionine [lysosome] + 35 phenylalanine [lysosome] + 608 Pi [lysosome] + 24 proline [lysosome] + 28 serine [lysosome] + 29 threonine [lysosome] + 2 tryptophan [lysosome] + 19 tyrosine [lysosome] + 43 valine [lysosome]. (No1), encoded by CTSA.
- pmet_HMR_5259 [lysosome] + 2.7778e-06 prot_P08311 [cytosol] => 608 ADP [lysosome] + 63 alanine [lysosome] + 27 arginine [lysosome] + 17 asparagine [lysosome] + 36 aspartate [lysosome] + 35 cysteine [lysosome] + 62 glutamate [lysosome] + 20 glutamine [lysosome] + 13 glycine [lysosome] + 619 H+ [cytosol] + 16 histidine [lysosome] + 9 isoleucine [lysosome] + 64 leucine [lysosome] + 60 lysine [lysosome] + 7 methionine [lysosome] + 35 phenylalanine [lysosome] + 608 Pi [lysosome] + 24 proline [lysosome] + 28 serine [lysosome] + 29 threonine [lysosome] + 2 tryptophan [lysosome] + 19 tyrosine [lysosome] + 43 valine [lysosome]. (No2), encoded by CTSG.
- pmet_HMR_5259 [lysosome] + 6.0386e-06 prot_Q99538 [cytosol] => 608 ADP [lysosome] + 63 alanine [lysosome] + 27 arginine [lysosome] + 17 asparagine [lysosome] + 36 aspartate [lysosome] + 35 cysteine [lysosome] + 62 glutamate [lysosome] + 20 glutamine [lysosome] + 13 glycine [lysosome] + 619 H+ [cytosol] + 16 histidine [lysosome] + 9 isoleucine [lysosome] + 64 leucine [lysosome] + 60 lysine [lysosome] + 7 methionine [lysosome] + 35 phenylalanine [lysosome] + 608 Pi [lysosome] + 24 proline [lysosome] + 28 serine [lysosome] + 29 threonine [lysosome] + 2 tryptophan [lysosome] + 19 tyrosine [lysosome] + 43 valine [lysosome]. (No3), encoded by LGMN.
- pmet_HMR_5259 [lysosome] + 4.5687e-05 prot_Q9UBR2 [cytosol] => 608 ADP [lysosome] + 63 alanine [lysosome] + 27 arginine [lysosome] + 17 asparagine [lysosome] + 36 aspartate [lysosome] + 35 cysteine [lysosome] + 62 glutamate [lysosome] + 20 glutamine [lysosome] + 13 glycine [lysosome] + 619 H+ [cytosol] + 16 histidine [lysosome] + 9 isoleucine [lysosome] + 64 leucine [lysosome] + 60 lysine [lysosome] + 7 methionine [lysosome] + 35 phenylalanine [lysosome] + 608 Pi [lysosome] + 24 proline [lysosome] + 28 serine [lysosome] + 29 threonine [lysosome] + 2 tryptophan [lysosome] + 19 tyrosine [lysosome] + 43 valine [lysosome]. (No4), encoded by CTSZ.
- pmet_HMR_5259 [lysosome] + 0.00010979 prot_P09668 [cytosol] => 608 ADP [lysosome] + 63 alanine [lysosome] + 27 arginine [lysosome] + 17 asparagine [lysosome] + 36 aspartate [lysosome] + 35 cysteine [lysosome] + 62 glutamate [lysosome] + 20 glutamine [lysosome] + 13 glycine [lysosome] + 619 H+ [cytosol] + 16 histidine [lysosome] + 9 isoleucine [lysosome] + 64 leucine [lysosome] + 60 lysine [lysosome] + 7 methionine [lysosome] + 35 phenylalanine [lysosome] + 608 Pi [lysosome] + 24 proline [lysosome] + 28 serine [lysosome] + 29 threonine [lysosome] + 2 tryptophan [lysosome] + 19 tyrosine [lysosome] + 43 valine [lysosome]. (No5), encoded by CTSH.
- pmet_HMR_5259 [lysosome] + 9.4805e-07 prot_P53634 [cytosol] => 608 ADP [lysosome] + 63 alanine [lysosome] + 27 arginine [lysosome] + 17 asparagine [lysosome] + 36 aspartate [lysosome] + 35 cysteine [lysosome] + 62 glutamate [lysosome] + 20 glutamine [lysosome] + 13 glycine [lysosome] + 619 H+ [cytosol] + 16 histidine [lysosome] + 9 isoleucine [lysosome] + 64 leucine [lysosome] + 60 lysine [lysosome] + 7 methionine [lysosome] + 35 phenylalanine [lysosome] + 608 Pi [lysosome] + 24 proline [lysosome] + 28 serine [lysosome] + 29 threonine [lysosome] + 2 tryptophan [lysosome] + 19 tyrosine [lysosome] + 43 valine [lysosome]. (No6), encoded by CTSC.
- pmet_HMR_5259 [lysosome] + 8.8464e-06 prot_P07339 [cytosol] => 608 ADP [lysosome] + 63 alanine [lysosome] + 27 arginine [lysosome] + 17 asparagine [lysosome] + 36 aspartate [lysosome] + 35 cysteine [lysosome] + 62 glutamate [lysosome] + 20 glutamine [lysosome] + 13 glycine [lysosome] + 619 H+ [cytosol] + 16 histidine [lysosome] + 9 isoleucine [lysosome] + 64 leucine [lysosome] + 60 lysine [lysosome] + 7 methionine [lysosome] + 35 phenylalanine [lysosome] + 608 Pi [lysosome] + 24 proline [lysosome] + 28 serine [lysosome] + 29 threonine [lysosome] + 2 tryptophan [lysosome] + 19 tyrosine [lysosome] + 43 valine [lysosome]. (No7), encoded by CTSD.
- pmet_HMR_5259 [lysosome] + 7.716e-07 prot_O96009 [cytosol] => 608 ADP [lysosome] + 63 alanine [lysosome] + 27 arginine [lysosome] + 17 asparagine [lysosome] + 36 aspartate [lysosome] + 35 cysteine [lysosome] + 62 glutamate [lysosome] + 20 glutamine [lysosome] + 13 glycine [lysosome] + 619 H+ [cytosol] + 16 histidine [lysosome] + 9 isoleucine [lysosome] + 64 leucine [lysosome] + 60 lysine [lysosome] + 7 methionine [lysosome] + 35 phenylalanine [lysosome] + 608 Pi [lysosome] + 24 proline [lysosome] + 28 serine [lysosome] + 29 threonine [lysosome] + 2 tryptophan [lysosome] + 19 tyrosine [lysosome] + 43 valine [lysosome]. (No8), encoded by NAPSA.
- pmet_HMR_5259 [lysosome] + 5.5556e-06 prot_P07711 [cytosol] => 608 ADP [lysosome] + 63 alanine [lysosome] + 27 arginine [lysosome] + 17 asparagine [lysosome] + 36 aspartate [lysosome] + 35 cysteine [lysosome] + 62 glutamate [lysosome] + 20 glutamine [lysosome] + 13 glycine [lysosome] + 619 H+ [cytosol] + 16 histidine [lysosome] + 9 isoleucine [lysosome] + 64 leucine [lysosome] + 60 lysine [lysosome] + 7 methionine [lysosome] + 35 phenylalanine [lysosome] + 608 Pi [lysosome] + 24 proline [lysosome] + 28 serine [lysosome] + 29 threonine [lysosome] + 2 tryptophan [lysosome] + 19 tyrosine [lysosome] + 43 valine [lysosome]. (No9), encoded by CTSL.
- pmet_HMR_5259 [lysosome] + 1.7806e-06 prot_O60911 [cytosol] => 608 ADP [lysosome] + 63 alanine [lysosome] + 27 arginine [lysosome] + 17 asparagine [lysosome] + 36 aspartate [lysosome] + 35 cysteine [lysosome] + 62 glutamate [lysosome] + 20 glutamine [lysosome] + 13 glycine [lysosome] + 619 H+ [cytosol] + 16 histidine [lysosome] + 9 isoleucine [lysosome] + 64 leucine [lysosome] + 60 lysine [lysosome] + 7 methionine [lysosome] + 35 phenylalanine [lysosome] + 608 Pi [lysosome] + 24 proline [lysosome] + 28 serine [lysosome] + 29 threonine [lysosome] + 2 tryptophan [lysosome] + 19 tyrosine [lysosome] + 43 valine [lysosome]. (No10), encoded by CTSV.
- pmet_HMR_5259 [lysosome] + 3.0525e-06 prot_P43235 [cytosol] => 608 ADP [lysosome] + 63 alanine [lysosome] + 27 arginine [lysosome] + 17 asparagine [lysosome] + 36 aspartate [lysosome] + 35 cysteine [lysosome] + 62 glutamate [lysosome] + 20 glutamine [lysosome] + 13 glycine [lysosome] + 619 H+ [cytosol] + 16 histidine [lysosome] + 9 isoleucine [lysosome] + 64 leucine [lysosome] + 60 lysine [lysosome] + 7 methionine [lysosome] + 35 phenylalanine [lysosome] + 608 Pi [lysosome] + 24 proline [lysosome] + 28 serine [lysosome] + 29 threonine [lysosome] + 2 tryptophan [lysosome] + 19 tyrosine [lysosome] + 43 valine [lysosome]. (No11), encoded by CTSK.
- pmet_HMR_5259 [lysosome] + 6.3131e-06 prot_P25774 [cytosol] => 608 ADP [lysosome] + 63 alanine [lysosome] + 27 arginine [lysosome] + 17 asparagine [lysosome] + 36 aspartate [lysosome] + 35 cysteine [lysosome] + 62 glutamate [lysosome] + 20 glutamine [lysosome] + 13 glycine [lysosome] + 619 H+ [cytosol] + 16 histidine [lysosome] + 9 isoleucine [lysosome] + 64 leucine [lysosome] + 60 lysine [lysosome] + 7 methionine [lysosome] + 35 phenylalanine [lysosome] + 608 Pi [lysosome] + 24 proline [lysosome] + 28 serine [lysosome] + 29 threonine [lysosome] + 2 tryptophan [lysosome] + 19 tyrosine [lysosome] + 43 valine [lysosome]. (No12), encoded by CTSS.
- pmet_HMR_5259 [lysosome] + 7.6313e-07 prot_P07858 [cytosol] => 608 ADP [lysosome] + 63 alanine [lysosome] + 27 arginine [lysosome] + 17 asparagine [lysosome] + 36 aspartate [lysosome] + 35 cysteine [lysosome] + 62 glutamate [lysosome] + 20 glutamine [lysosome] + 13 glycine [lysosome] + 619 H+ [cytosol] + 16 histidine [lysosome] + 9 isoleucine [lysosome] + 64 leucine [lysosome] + 60 lysine [lysosome] + 7 methionine [lysosome] + 35 phenylalanine [lysosome] + 608 Pi [lysosome] + 24 proline [lysosome] + 28 serine [lysosome] + 29 threonine [lysosome] + 2 tryptophan [lysosome] + 19 tyrosine [lysosome] + 43 valine [lysosome]. (No13), encoded by CTSB.
- pmet_HMR_5259 [lysosome] + 6.6677e-06 prot_O14773 [cytosol] => 608 ADP [lysosome] + 63 alanine [lysosome] + 27 arginine [lysosome] + 17 asparagine [lysosome] + 36 aspartate [lysosome] + 35 cysteine [lysosome] + 62 glutamate [lysosome] + 20 glutamine [lysosome] + 13 glycine [lysosome] + 619 H+ [cytosol] + 16 histidine [lysosome] + 9 isoleucine [lysosome] + 64 leucine [lysosome] + 60 lysine [lysosome] + 7 methionine [lysosome] + 35 phenylalanine [lysosome] + 608 Pi [lysosome] + 24 proline [lysosome] + 28 serine [lysosome] + 29 threonine [lysosome] + 2 tryptophan [lysosome] + 19 tyrosine [lysosome] + 43 valine [lysosome]. (No14), encoded by TPP1.
- pmet_HMR_5259 [lysosome] + 7.6313e-07 prot_P56202 [cytosol] => 608 ADP [lysosome] + 63 alanine [lysosome] + 27 arginine [lysosome] + 17 asparagine [lysosome] + 36 aspartate [lysosome] + 35 cysteine [lysosome] + 62 glutamate [lysosome] + 20 glutamine [lysosome] + 13 glycine [lysosome] + 619 H+ [cytosol] + 16 histidine [lysosome] + 9 isoleucine [lysosome] + 64 leucine [lysosome] + 60 lysine [lysosome] + 7 methionine [lysosome] + 35 phenylalanine [lysosome] + 608 Pi [lysosome] + 24 proline [lysosome] + 28 serine [lysosome] + 29 threonine [lysosome] + 2 tryptophan [lysosome] + 19 tyrosine [lysosome] + 43 valine [lysosome]. (No15), encoded by CTSW.
- pmet_HMR_5259 [lysosome] + 9.5785e-05 prot_Q9UBX1 [cytosol] => 608 ADP [lysosome] + 63 alanine [lysosome] + 27 arginine [lysosome] + 17 asparagine [lysosome] + 36 aspartate [lysosome] + 35 cysteine [lysosome] + 62 glutamate [lysosome] + 20 glutamine [lysosome] + 13 glycine [lysosome] + 619 H+ [cytosol] + 16 histidine [lysosome] + 9 isoleucine [lysosome] + 64 leucine [lysosome] + 60 lysine [lysosome] + 7 methionine [lysosome] + 35 phenylalanine [lysosome] + 608 Pi [lysosome] + 24 proline [lysosome] + 28 serine [lysosome] + 29 threonine [lysosome] + 2 tryptophan [lysosome] + 19 tyrosine [lysosome] + 43 valine [lysosome]. (No16), encoded by CTSF.
- pmet_HMR_5259 [lysosome] + 7.716e-07 prot_P14091 [cytosol] => 608 ADP [lysosome] + 63 alanine [lysosome] + 27 arginine [lysosome] + 17 asparagine [lysosome] + 36 aspartate [lysosome] + 35 cysteine [lysosome] + 62 glutamate [lysosome] + 20 glutamine [lysosome] + 13 glycine [lysosome] + 619 H+ [cytosol] + 16 histidine [lysosome] + 9 isoleucine [lysosome] + 64 leucine [lysosome] + 60 lysine [lysosome] + 7 methionine [lysosome] + 35 phenylalanine [lysosome] + 608 Pi [lysosome] + 24 proline [lysosome] + 28 serine [lysosome] + 29 threonine [lysosome] + 2 tryptophan [lysosome] + 19 tyrosine [lysosome] + 43 valine [lysosome]. (No17), encoded by CTSE.
- pmet_HMR_5259 [lysosome] + 7.6313e-07 prot_P43234 [cytosol] => 608 ADP [lysosome] + 63 alanine [lysosome] + 27 arginine [lysosome] + 17 asparagine [lysosome] + 36 aspartate [lysosome] + 35 cysteine [lysosome] + 62 glutamate [lysosome] + 20 glutamine [lysosome] + 13 glycine [lysosome] + 619 H+ [cytosol] + 16 histidine [lysosome] + 9 isoleucine [lysosome] + 64 leucine [lysosome] + 60 lysine [lysosome] + 7 methionine [lysosome] + 35 phenylalanine [lysosome] + 608 Pi [lysosome] + 24 proline [lysosome] + 28 serine [lysosome] + 29 threonine [lysosome] + 2 tryptophan [lysosome] + 19 tyrosine [lysosome] + 43 valine [lysosome]. (No18), encoded by CTSO.
- antichymotrypsin + 422 ATP + 844 H2O => pmet_HMR_5261 in the lysosome. (arm), encoded by CTSA or CTSG or LGMN or CTSZ or CTSH or CTSC or CTSD or NAPSA or CTSL or CTSV or CTSK or CTSS or CTSB or TPP1 or CTSW or CTSF or CTSE or CTSO.
- 1.5632e-07 prot_P10619 [cytosol] + pmet_HMR_5261 [lysosome] => 422 ADP [lysosome] + 34 alanine [lysosome] + 16 arginine [lysosome] + 19 asparagine [lysosome] + 25 aspartate [lysosome] + 3 cysteine [lysosome] + 29 glutamate [lysosome] + 17 glutamine [lysosome] + 16 glycine [lysosome] + 434 H+ [lysosome] + 9 histidine [lysosome] + 20 isoleucine [lysosome] + 59 leucine [lysosome] + 26 lysine [lysosome] + 14 methionine [lysosome] + 25 phenylalanine [lysosome] + 422 Pi [lysosome] + 16 proline [lysosome] + 30 serine [lysosome] + 29 threonine [lysosome] + 3 tryptophan [lysosome] + 9 tyrosine [lysosome] + 24 valine [lysosome]. (No1), encoded by CTSA.
- 2.7778e-06 prot_P08311 [cytosol] + pmet_HMR_5261 [lysosome] => 422 ADP [lysosome] + 34 alanine [lysosome] + 16 arginine [lysosome] + 19 asparagine [lysosome] + 25 aspartate [lysosome] + 3 cysteine [lysosome] + 29 glutamate [lysosome] + 17 glutamine [lysosome] + 16 glycine [lysosome] + 434 H+ [lysosome] + 9 histidine [lysosome] + 20 isoleucine [lysosome] + 59 leucine [lysosome] + 26 lysine [lysosome] + 14 methionine [lysosome] + 25 phenylalanine [lysosome] + 422 Pi [lysosome] + 16 proline [lysosome] + 30 serine [lysosome] + 29 threonine [lysosome] + 3 tryptophan [lysosome] + 9 tyrosine [lysosome] + 24 valine [lysosome]. (No2), encoded by CTSG.
- 6.0386e-06 prot_Q99538 [cytosol] + pmet_HMR_5261 [lysosome] => 422 ADP [lysosome] + 34 alanine [lysosome] + 16 arginine [lysosome] + 19 asparagine [lysosome] + 25 aspartate [lysosome] + 3 cysteine [lysosome] + 29 glutamate [lysosome] + 17 glutamine [lysosome] + 16 glycine [lysosome] + 434 H+ [lysosome] + 9 histidine [lysosome] + 20 isoleucine [lysosome] + 59 leucine [lysosome] + 26 lysine [lysosome] + 14 methionine [lysosome] + 25 phenylalanine [lysosome] + 422 Pi [lysosome] + 16 proline [lysosome] + 30 serine [lysosome] + 29 threonine [lysosome] + 3 tryptophan [lysosome] + 9 tyrosine [lysosome] + 24 valine [lysosome]. (No3), encoded by LGMN.
- 4.5687e-05 prot_Q9UBR2 [cytosol] + pmet_HMR_5261 [lysosome] => 422 ADP [lysosome] + 34 alanine [lysosome] + 16 arginine [lysosome] + 19 asparagine [lysosome] + 25 aspartate [lysosome] + 3 cysteine [lysosome] + 29 glutamate [lysosome] + 17 glutamine [lysosome] + 16 glycine [lysosome] + 434 H+ [lysosome] + 9 histidine [lysosome] + 20 isoleucine [lysosome] + 59 leucine [lysosome] + 26 lysine [lysosome] + 14 methionine [lysosome] + 25 phenylalanine [lysosome] + 422 Pi [lysosome] + 16 proline [lysosome] + 30 serine [lysosome] + 29 threonine [lysosome] + 3 tryptophan [lysosome] + 9 tyrosine [lysosome] + 24 valine [lysosome]. (No4), encoded by CTSZ.
- 0.00010979 prot_P09668 [cytosol] + pmet_HMR_5261 [lysosome] => 422 ADP [lysosome] + 34 alanine [lysosome] + 16 arginine [lysosome] + 19 asparagine [lysosome] + 25 aspartate [lysosome] + 3 cysteine [lysosome] + 29 glutamate [lysosome] + 17 glutamine [lysosome] + 16 glycine [lysosome] + 434 H+ [lysosome] + 9 histidine [lysosome] + 20 isoleucine [lysosome] + 59 leucine [lysosome] + 26 lysine [lysosome] + 14 methionine [lysosome] + 25 phenylalanine [lysosome] + 422 Pi [lysosome] + 16 proline [lysosome] + 30 serine [lysosome] + 29 threonine [lysosome] + 3 tryptophan [lysosome] + 9 tyrosine [lysosome] + 24 valine [lysosome]. (No5), encoded by CTSH.
- 9.4805e-07 prot_P53634 [cytosol] + pmet_HMR_5261 [lysosome] => 422 ADP [lysosome] + 34 alanine [lysosome] + 16 arginine [lysosome] + 19 asparagine [lysosome] + 25 aspartate [lysosome] + 3 cysteine [lysosome] + 29 glutamate [lysosome] + 17 glutamine [lysosome] + 16 glycine [lysosome] + 434 H+ [lysosome] + 9 histidine [lysosome] + 20 isoleucine [lysosome] + 59 leucine [lysosome] + 26 lysine [lysosome] + 14 methionine [lysosome] + 25 phenylalanine [lysosome] + 422 Pi [lysosome] + 16 proline [lysosome] + 30 serine [lysosome] + 29 threonine [lysosome] + 3 tryptophan [lysosome] + 9 tyrosine [lysosome] + 24 valine [lysosome]. (No6), encoded by CTSC.
- 8.8464e-06 prot_P07339 [cytosol] + pmet_HMR_5261 [lysosome] => 422 ADP [lysosome] + 34 alanine [lysosome] + 16 arginine [lysosome] + 19 asparagine [lysosome] + 25 aspartate [lysosome] + 3 cysteine [lysosome] + 29 glutamate [lysosome] + 17 glutamine [lysosome] + 16 glycine [lysosome] + 434 H+ [lysosome] + 9 histidine [lysosome] + 20 isoleucine [lysosome] + 59 leucine [lysosome] + 26 lysine [lysosome] + 14 methionine [lysosome] + 25 phenylalanine [lysosome] + 422 Pi [lysosome] + 16 proline [lysosome] + 30 serine [lysosome] + 29 threonine [lysosome] + 3 tryptophan [lysosome] + 9 tyrosine [lysosome] + 24 valine [lysosome]. (No7), encoded by CTSD.
- 7.716e-07 prot_O96009 [cytosol] + pmet_HMR_5261 [lysosome] => 422 ADP [lysosome] + 34 alanine [lysosome] + 16 arginine [lysosome] + 19 asparagine [lysosome] + 25 aspartate [lysosome] + 3 cysteine [lysosome] + 29 glutamate [lysosome] + 17 glutamine [lysosome] + 16 glycine [lysosome] + 434 H+ [lysosome] + 9 histidine [lysosome] + 20 isoleucine [lysosome] + 59 leucine [lysosome] + 26 lysine [lysosome] + 14 methionine [lysosome] + 25 phenylalanine [lysosome] + 422 Pi [lysosome] + 16 proline [lysosome] + 30 serine [lysosome] + 29 threonine [lysosome] + 3 tryptophan [lysosome] + 9 tyrosine [lysosome] + 24 valine [lysosome]. (No8), encoded by NAPSA.
- 5.5556e-06 prot_P07711 [cytosol] + pmet_HMR_5261 [lysosome] => 422 ADP [lysosome] + 34 alanine [lysosome] + 16 arginine [lysosome] + 19 asparagine [lysosome] + 25 aspartate [lysosome] + 3 cysteine [lysosome] + 29 glutamate [lysosome] + 17 glutamine [lysosome] + 16 glycine [lysosome] + 434 H+ [lysosome] + 9 histidine [lysosome] + 20 isoleucine [lysosome] + 59 leucine [lysosome] + 26 lysine [lysosome] + 14 methionine [lysosome] + 25 phenylalanine [lysosome] + 422 Pi [lysosome] + 16 proline [lysosome] + 30 serine [lysosome] + 29 threonine [lysosome] + 3 tryptophan [lysosome] + 9 tyrosine [lysosome] + 24 valine [lysosome]. (No9), encoded by CTSL.
- 1.7806e-06 prot_O60911 [cytosol] + pmet_HMR_5261 [lysosome] => 422 ADP [lysosome] + 34 alanine [lysosome] + 16 arginine [lysosome] + 19 asparagine [lysosome] + 25 aspartate [lysosome] + 3 cysteine [lysosome] + 29 glutamate [lysosome] + 17 glutamine [lysosome] + 16 glycine [lysosome] + 434 H+ [lysosome] + 9 histidine [lysosome] + 20 isoleucine [lysosome] + 59 leucine [lysosome] + 26 lysine [lysosome] + 14 methionine [lysosome] + 25 phenylalanine [lysosome] + 422 Pi [lysosome] + 16 proline [lysosome] + 30 serine [lysosome] + 29 threonine [lysosome] + 3 tryptophan [lysosome] + 9 tyrosine [lysosome] + 24 valine [lysosome]. (No10), encoded by CTSV.
- 3.0525e-06 prot_P43235 [cytosol] + pmet_HMR_5261 [lysosome] => 422 ADP [lysosome] + 34 alanine [lysosome] + 16 arginine [lysosome] + 19 asparagine [lysosome] + 25 aspartate [lysosome] + 3 cysteine [lysosome] + 29 glutamate [lysosome] + 17 glutamine [lysosome] + 16 glycine [lysosome] + 434 H+ [lysosome] + 9 histidine [lysosome] + 20 isoleucine [lysosome] + 59 leucine [lysosome] + 26 lysine [lysosome] + 14 methionine [lysosome] + 25 phenylalanine [lysosome] + 422 Pi [lysosome] + 16 proline [lysosome] + 30 serine [lysosome] + 29 threonine [lysosome] + 3 tryptophan [lysosome] + 9 tyrosine [lysosome] + 24 valine [lysosome]. (No11), encoded by CTSK.
- 6.3131e-06 prot_P25774 [cytosol] + pmet_HMR_5261 [lysosome] => 422 ADP [lysosome] + 34 alanine [lysosome] + 16 arginine [lysosome] + 19 asparagine [lysosome] + 25 aspartate [lysosome] + 3 cysteine [lysosome] + 29 glutamate [lysosome] + 17 glutamine [lysosome] + 16 glycine [lysosome] + 434 H+ [lysosome] + 9 histidine [lysosome] + 20 isoleucine [lysosome] + 59 leucine [lysosome] + 26 lysine [lysosome] + 14 methionine [lysosome] + 25 phenylalanine [lysosome] + 422 Pi [lysosome] + 16 proline [lysosome] + 30 serine [lysosome] + 29 threonine [lysosome] + 3 tryptophan [lysosome] + 9 tyrosine [lysosome] + 24 valine [lysosome]. (No12), encoded by CTSS.
- 7.6313e-07 prot_P07858 [cytosol] + pmet_HMR_5261 [lysosome] => 422 ADP [lysosome] + 34 alanine [lysosome] + 16 arginine [lysosome] + 19 asparagine [lysosome] + 25 aspartate [lysosome] + 3 cysteine [lysosome] + 29 glutamate [lysosome] + 17 glutamine [lysosome] + 16 glycine [lysosome] + 434 H+ [lysosome] + 9 histidine [lysosome] + 20 isoleucine [lysosome] + 59 leucine [lysosome] + 26 lysine [lysosome] + 14 methionine [lysosome] + 25 phenylalanine [lysosome] + 422 Pi [lysosome] + 16 proline [lysosome] + 30 serine [lysosome] + 29 threonine [lysosome] + 3 tryptophan [lysosome] + 9 tyrosine [lysosome] + 24 valine [lysosome]. (No13), encoded by CTSB.
- 6.6677e-06 prot_O14773 [cytosol] + pmet_HMR_5261 [lysosome] => 422 ADP [lysosome] + 34 alanine [lysosome] + 16 arginine [lysosome] + 19 asparagine [lysosome] + 25 aspartate [lysosome] + 3 cysteine [lysosome] + 29 glutamate [lysosome] + 17 glutamine [lysosome] + 16 glycine [lysosome] + 434 H+ [lysosome] + 9 histidine [lysosome] + 20 isoleucine [lysosome] + 59 leucine [lysosome] + 26 lysine [lysosome] + 14 methionine [lysosome] + 25 phenylalanine [lysosome] + 422 Pi [lysosome] + 16 proline [lysosome] + 30 serine [lysosome] + 29 threonine [lysosome] + 3 tryptophan [lysosome] + 9 tyrosine [lysosome] + 24 valine [lysosome]. (No14), encoded by TPP1.
- 7.6313e-07 prot_P56202 [cytosol] + pmet_HMR_5261 [lysosome] => 422 ADP [lysosome] + 34 alanine [lysosome] + 16 arginine [lysosome] + 19 asparagine [lysosome] + 25 aspartate [lysosome] + 3 cysteine [lysosome] + 29 glutamate [lysosome] + 17 glutamine [lysosome] + 16 glycine [lysosome] + 434 H+ [lysosome] + 9 histidine [lysosome] + 20 isoleucine [lysosome] + 59 leucine [lysosome] + 26 lysine [lysosome] + 14 methionine [lysosome] + 25 phenylalanine [lysosome] + 422 Pi [lysosome] + 16 proline [lysosome] + 30 serine [lysosome] + 29 threonine [lysosome] + 3 tryptophan [lysosome] + 9 tyrosine [lysosome] + 24 valine [lysosome]. (No15), encoded by CTSW.
- 9.5785e-05 prot_Q9UBX1 [cytosol] + pmet_HMR_5261 [lysosome] => 422 ADP [lysosome] + 34 alanine [lysosome] + 16 arginine [lysosome] + 19 asparagine [lysosome] + 25 aspartate [lysosome] + 3 cysteine [lysosome] + 29 glutamate [lysosome] + 17 glutamine [lysosome] + 16 glycine [lysosome] + 434 H+ [lysosome] + 9 histidine [lysosome] + 20 isoleucine [lysosome] + 59 leucine [lysosome] + 26 lysine [lysosome] + 14 methionine [lysosome] + 25 phenylalanine [lysosome] + 422 Pi [lysosome] + 16 proline [lysosome] + 30 serine [lysosome] + 29 threonine [lysosome] + 3 tryptophan [lysosome] + 9 tyrosine [lysosome] + 24 valine [lysosome]. (No16), encoded by CTSF.
- 7.716e-07 prot_P14091 [cytosol] + pmet_HMR_5261 [lysosome] => 422 ADP [lysosome] + 34 alanine [lysosome] + 16 arginine [lysosome] + 19 asparagine [lysosome] + 25 aspartate [lysosome] + 3 cysteine [lysosome] + 29 glutamate [lysosome] + 17 glutamine [lysosome] + 16 glycine [lysosome] + 434 H+ [lysosome] + 9 histidine [lysosome] + 20 isoleucine [lysosome] + 59 leucine [lysosome] + 26 lysine [lysosome] + 14 methionine [lysosome] + 25 phenylalanine [lysosome] + 422 Pi [lysosome] + 16 proline [lysosome] + 30 serine [lysosome] + 29 threonine [lysosome] + 3 tryptophan [lysosome] + 9 tyrosine [lysosome] + 24 valine [lysosome]. (No17), encoded by CTSE.
- 7.6313e-07 prot_P43234 [cytosol] + pmet_HMR_5261 [lysosome] => 422 ADP [lysosome] + 34 alanine [lysosome] + 16 arginine [lysosome] + 19 asparagine [lysosome] + 25 aspartate [lysosome] + 3 cysteine [lysosome] + 29 glutamate [lysosome] + 17 glutamine [lysosome] + 16 glycine [lysosome] + 434 H+ [lysosome] + 9 histidine [lysosome] + 20 isoleucine [lysosome] + 59 leucine [lysosome] + 26 lysine [lysosome] + 14 methionine [lysosome] + 25 phenylalanine [lysosome] + 422 Pi [lysosome] + 16 proline [lysosome] + 30 serine [lysosome] + 29 threonine [lysosome] + 3 tryptophan [lysosome] + 9 tyrosine [lysosome] + 24 valine [lysosome]. (No18), encoded by CTSO.
- antitrypsin + 417 ATP + 834 H2O => pmet_HMR_5263 in the lysosome. (arm), encoded by CTSA or CTSG or LGMN or CTSZ or CTSH or CTSC or CTSD or NAPSA or CTSL or CTSV or CTSK or CTSS or CTSB or TPP1 or CTSW or CTSF or CTSE or CTSO.
- 1.5632e-07 prot_P10619 [cytosol] + pmet_HMR_5263 [lysosome] => 417 ADP [lysosome] + 26 alanine [lysosome] + 7 arginine [lysosome] + 19 asparagine [lysosome] + 24 aspartate [lysosome] + 3 cysteine [lysosome] + 32 glutamate [lysosome] + 18 glutamine [lysosome] + 24 glycine [lysosome] + 432 H+ [lysosome] + 13 histidine [lysosome] + 20 isoleucine [lysosome] + 51 leucine [lysosome] + 34 lysine [lysosome] + 10 methionine [lysosome] + 27 phenylalanine [lysosome] + 417 Pi [lysosome] + 19 proline [lysosome] + 25 serine [lysosome] + 30 threonine [lysosome] + 3 tryptophan [lysosome] + 6 tyrosine [lysosome] + 27 valine [lysosome]. (No1), encoded by CTSA.
- 2.7778e-06 prot_P08311 [cytosol] + pmet_HMR_5263 [lysosome] => 417 ADP [lysosome] + 26 alanine [lysosome] + 7 arginine [lysosome] + 19 asparagine [lysosome] + 24 aspartate [lysosome] + 3 cysteine [lysosome] + 32 glutamate [lysosome] + 18 glutamine [lysosome] + 24 glycine [lysosome] + 432 H+ [lysosome] + 13 histidine [lysosome] + 20 isoleucine [lysosome] + 51 leucine [lysosome] + 34 lysine [lysosome] + 10 methionine [lysosome] + 27 phenylalanine [lysosome] + 417 Pi [lysosome] + 19 proline [lysosome] + 25 serine [lysosome] + 30 threonine [lysosome] + 3 tryptophan [lysosome] + 6 tyrosine [lysosome] + 27 valine [lysosome]. (No2), encoded by CTSG.
- 6.0386e-06 prot_Q99538 [cytosol] + pmet_HMR_5263 [lysosome] => 417 ADP [lysosome] + 26 alanine [lysosome] + 7 arginine [lysosome] + 19 asparagine [lysosome] + 24 aspartate [lysosome] + 3 cysteine [lysosome] + 32 glutamate [lysosome] + 18 glutamine [lysosome] + 24 glycine [lysosome] + 432 H+ [lysosome] + 13 histidine [lysosome] + 20 isoleucine [lysosome] + 51 leucine [lysosome] + 34 lysine [lysosome] + 10 methionine [lysosome] + 27 phenylalanine [lysosome] + 417 Pi [lysosome] + 19 proline [lysosome] + 25 serine [lysosome] + 30 threonine [lysosome] + 3 tryptophan [lysosome] + 6 tyrosine [lysosome] + 27 valine [lysosome]. (No3), encoded by LGMN.

Subsystem: Protein degradation